EMBL GEMs Ornithinimicrobium pekingense DSM 21552: Transport, extracellular
Organism: Ornithinimicrobium pekingense DSM 21552
33 reactions and 23 genes.
The model file names no subsystems; reactions are grouped by the subsystem or pathway that their identifiers have in BiGG, VMH, KEGG or MetaCyc, so a group may be only a fragment of its pathway.

- Acetoacetate [extracellular space] + H+ [extracellular space] <-> Acetoacetate [cytosol] + H+ [cytosol]. Acetoacetate transport via proton symport, encoded by WP_029202381.1.
- Acetaldehyde [extracellular space] <-> Acetaldehyde [cytosol]. Acetaldehyde reversible transport, spontaneous (no gene).
- L-Arginine [extracellular space] + H+ [extracellular space] -> L-Arginine [cytosol] + H+ [cytosol]. L arganine reversible transport via proton symport, encoded by WP_084617430.1.
- Butyrate (n-C4:0) [extracellular space] + H+ [extracellular space] <-> Butyrate (n-C4:0) [cytosol] + H+ [cytosol]. Butyrate transport via proton symport, reversible, encoded by WP_029202381.1.
- Choline [extracellular space] + H+ [extracellular space] <-> Choline [cytosol] + H+ [cytosol]. Choline transport via proton symport, encoded by WP_022922661.1.
- Succinate [cytosol] + Citrate [extracellular space] -> Citrate [cytosol] + Succinate [extracellular space]. Citrate transport via succinate antiport, no gene assigned.
- CO2 [extracellular space] <-> CO2 [cytosol]. CO2 transporter via diffusion, spontaneous (no gene).
- ATP [cytosol] + H2O [cytosol] + Meso-2,6-Diaminoheptanedioate [extracellular space] -> Meso-2,6-Diaminoheptanedioate [cytosol] + ADP [cytosol] + H+ [cytosol] + Phosphate [cytosol]. M-diaminopimelic acid ABC transport, no gene assigned.
- Deoxycytidine [extracellular space] + H+ [extracellular space] -> Deoxycytidine [cytosol] + H+ [cytosol]. Deoxycytidine transport in via proton symport, encoded by WP_022922635.1.
- H+ [extracellular space] + D-Lactate [extracellular space] <-> H+ [cytosol] + D-Lactate [cytosol]. D lactate transport via proton symport, encoded by WP_022920713.1.
- ATP [cytosol] + H2O [cytosol] + Deoxyribose [extracellular space] -> ADP [cytosol] + H+ [cytosol] + Phosphate [cytosol] + Deoxyribose [cytosol]. Deoxyribose transport via ABC system, no gene assigned.
- Ethanolamine [extracellular space] <-> Ethanolamine [cytosol]. Ethanolamine transport via diffusion  extracellular, no gene assigned.
- Formate [extracellular space] <-> Formate [cytosol]. Formate transport via diffusion, encoded by WP_022920247.1.
- Guanine [extracellular space] + H+ [extracellular space] -> Guanine [cytosol] + H+ [cytosol]. Guanine reversible transport via proton symport, encoded by WP_022920854.1.
- H2O [extracellular space] <-> H2O [cytosol]. H2O transport via diffusion, spontaneous (no gene).
- Hydrogen sulfide [extracellular space] <-> Hydrogen sulfide [cytosol]. H2St, spontaneous (no gene).
- H+ [extracellular space] + Hypoxanthine [extracellular space] -> H+ [cytosol] + Hypoxanthine [cytosol]. Hypoxanthine reversible transport via proton symport, encoded by WP_022920854.1.
- H+ [extracellular space] + Potassium [extracellular space] -> H+ [cytosol] + Potassium [cytosol]. Potassium reversible transport  via proton symport, encoded by WP_022920565.1 or WP_022922018.1.
- H+ [extracellular space] + L-Lactate [extracellular space] <-> H+ [cytosol] + L-Lactate [cytosol]. L lactate reversible transport via proton symport, encoded by WP_022921602.1 or WP_022922954.1.
- Sodium [cytosol] + H+ [extracellular space] -> H+ [cytosol] + Sodium [extracellular space]. Sodium proton antiporter  HNA is 11, encoded by WP_022920100.1 or WP_022920104.1 or WP_022920803.1 or WP_022922305.1 or WP_040657600.1 or WP_040657602.1.
- Ammonium [extracellular space] <-> Ammonium [cytosol]. Ammonia reversible transport, encoded by WP_022920862.1 (can also be spontaneous).
- Nitric oxide [extracellular space] <-> Nitric oxide [cytosol]. NO transport (diffusion), no gene assigned.
- O2 [extracellular space] <-> O2 [cytosol]. O2 transport  diffusion, spontaneous (no gene).
- H+ [extracellular space] + Phosphate [extracellular space] <-> H+ [cytosol] + Phosphate [cytosol]. Phosphate reversible transport via symport, encoded by WP_022921601.1.
- H+ [extracellular space] + (R)-Pantothenate [extracellular space] <-> H+ [cytosol] + (R)-Pantothenate [cytosol]. Pantothenate reversible transport via proton symport, encoded by WP_022922721.1.
- H+ [extracellular space] + L-Proline [extracellular space] <-> H+ [cytosol] + L-Proline [cytosol]. L proline reversible transport via proton symport, encoded by WP_022922272.1 or WP_022922282.1.
- Sodium [extracellular space] + L-Proline [extracellular space] -> Sodium [cytosol] + L-Proline [cytosol]. Na+/Proline-L symporter, encoded by WP_022922272.1 or WP_022922282.1.
- Ornithine [cytosol] + Putrescine [extracellular space] <-> Putrescine [cytosol] + Ornithine [extracellular space]. Putrescine/ornithine antiporter, no gene assigned.
- H+ [extracellular space] + Pyruvate [extracellular space] <-> H+ [cytosol] + Pyruvate [cytosol]. Pyruvate transport in via proton symport, encoded by WP_022921602.1.
- Spermidine [cytosol] + H+ [extracellular space] -> H+ [cytosol] + Spermidine [extracellular space]. Spermidine transport out via proton antiport, encoded by WP_022921031.1.
- H+ [extracellular space] + Thiamin [extracellular space] -> H+ [cytosol] + Thiamin [cytosol]. Thiamine transport in via proton symport, no gene assigned.
- H+ [extracellular space] + Uridine [extracellular space] -> H+ [cytosol] + Uridine [cytosol]. Uridine transport in via proton symport, encoded by WP_022922635.1.
- Xanthine [extracellular space] <-> Xanthine [cytosol]. Xanthine reversible transport, no gene assigned.